Organism: Trichoderma simmonsii. Proteins placed by automatic annotation (unreviewed entries).

Sub-pathway: 5-amino-1-(5-phospho-D-ribosyl)imidazole from N(2)-formyl-N(1)-(5-phospho-D-ribosyl)glycinamide
Step 1 of 2: phosphoribosylformylglycinamidine synthase (EC 6.3.5.3). Genes: H0G86_006975 (A0A8G0PKG1)
  N(2)-formyl-N(1)-(5-phospho-beta-D-ribosyl)glycinamide + L-glutamine + ATP + H2O = 2-formamido-N(1)-(5-O-phospho-beta-D-ribosyl)acetamidine + L-glutamate + ADP + phosphate + H(+) [RHEA:17129]
Step 2 of 2: phosphoribosylformylglycinamidine cyclo-ligase (EC 6.3.3.1). Genes: H0G86_000108 (A0A8G0L4A4)
  2-formamido-N(1)-(5-O-phospho-beta-D-ribosyl)acetamidine + ATP = 5-amino-1-(5-phospho-beta-D-ribosyl)imidazole + ADP + phosphate + H(+) [RHEA:23032]
Step 2 of 2: phosphoribosylformylglycinamidine cyclo-ligase (EC 6.3.3.1); phosphoribosylamine--glycine ligase (EC 6.3.4.13). Genes: H0G86_001480 (A0A8G0L1N6)
  2-formamido-N(1)-(5-O-phospho-beta-D-ribosyl)acetamidine + ATP = 5-amino-1-(5-phospho-beta-D-ribosyl)imidazole + ADP + phosphate + H(+) [RHEA:23032]
  5-phospho-beta-D-ribosylamine + glycine + ATP = N(1)-(5-phospho-beta-D-ribosyl)glycinamide + ADP + phosphate + H(+) [RHEA:17453]

Sub-pathway: 5-amino-1-(5-phospho-D-ribosyl)imidazole-4-carboxylate from 5-amino-1-(5-phospho-D-ribosyl)imidazole (carboxylase route)
Step 1 of 1: phosphoribosylaminoimidazole carboxylase (EC 4.1.1.21). Genes: H0G86_000242 (A0A8G0P9A4)
  5-amino-1-(5-phospho-D-ribosyl)imidazole-4-carboxylate + H(+) = 5-amino-1-(5-phospho-beta-D-ribosyl)imidazole + CO2 [RHEA:10792]

Sub-pathway: 5-amino-1-(5-phospho-D-ribosyl)imidazole-4-carboxamide from 5-amino-1-(5-phospho-D-ribosyl)imidazole-4-carboxylate
Step 2 of 2: adenylosuccinate lyase (EC 4.3.2.2). Genes: H0G86_009931 (A0A8G0PNH0)
  N(6)-(1,2-dicarboxyethyl)-AMP = fumarate + AMP [RHEA:16853]
  (2S)-2-[5-amino-1-(5-phospho-beta-D-ribosyl)imidazole-4-carboxamido]succinate = 5-amino-1-(5-phospho-beta-D-ribosyl)imidazole-4-carboxamide + fumarate [RHEA:23920]

Sub-pathway: IMP from 5-formamido-1-(5-phospho-D-ribosyl)imidazole-4-carboxamide
Step 1 of 1: IMP cyclohydrolase (EC 3.5.4.10); phosphoribosylaminoimidazolecarboxamide formyltransferase (EC 2.1.2.3). Genes: H0G86_009477 (A0A8G0LHM7)
  IMP + H2O = 5-formamido-1-(5-phospho-D-ribosyl)imidazole-4-carboxamide [RHEA:18445]
  (6R)-10-formyltetrahydrofolate + 5-amino-1-(5-phospho-beta-D-ribosyl)imidazole-4-carboxamide = 5-formamido-1-(5-phospho-D-ribosyl)imidazole-4-carboxamide + (6S)-5,6,7,8-tetrahydrofolate [RHEA:22192]

Sub-pathway: N(1)-(5-phospho-D-ribosyl)glycinamide from 5-phospho-alpha-D-ribose 1-diphosphate
Step 1 of 2: amidophosphoribosyltransferase (EC 2.4.2.14). Genes: H0G86_010027 (A0A8G0PNK4)
  5-phospho-beta-D-ribosylamine + L-glutamate + diphosphate = 5-phospho-alpha-D-ribose 1-diphosphate + L-glutamine + H2O [RHEA:14905]

Not placed at a step:
Other members. Genes: H0G86_008063 (A0A8G0LFA8)

Pathway: IMP biosynthesis via de novo pathway (purine metabolism) in Trichoderma simmonsii.
